Metabolic network rhea_HUMAN of Homo sapiens (Human): one group of reactions.

- glycine amidinotransferase: glycine + L-arginine <=> guanidinoacetate + L-ornithine [generic compartment 1]. Genes: GATM
- ornithine carbamoyltransferase: carbamoyl phosphate + L-ornithine <=> H(+) + L-citrulline + phosphate [generic compartment 1]. Genes: OTC
- thiol S-methyltransferase: S-adenosyl-L-homocysteine + a methyl thioether <=> S-adenosyl-L-methionine + a thiol [generic compartment 1]. Genes: TMT1A or TMT1B
- glycine amidinotransferase: taurine + L-arginine <=> taurocyamine + L-ornithine [generic compartment 1]. Genes: GATM
- glycine amidinotransferase: 4-guanidinobutanoate + L-ornithine <=> 4-aminobutanoate + L-arginine [generic compartment 1]. Genes: GATM
- thioether S-methyltransferase: S-adenosyl-L-homocysteine + trimethylsulfonium <=> S-adenosyl-L-methionine + dimethyl sulfide [generic compartment 1]. Genes: INMT
- thiopurine S-methyltransferase: S-adenosyl-L-homocysteine + 6-methylthiopurine + H(+) <=> mercaptopurine + S-adenosyl-L-methionine [generic compartment 1]. Genes: TPMT
- phenylethanolamine N-methyltransferase: S-adenosyl-L-homocysteine + H(+) + N-methylphenylethanolamine <=> S-adenosyl-L-methionine + phenylethanolamine [generic compartment 1]. Genes: PNMT
- homocysteine S-methyltransferase: L-homocysteine + S-methyl-L-methionine <=> H(+) + 2 L-methionine [generic compartment 1]. Genes: BHMT2
- methionine synthase: (6S)-5,6,7,8-tetrahydrofolate + L-methionine <=> (6S)-5-methyl-5,6,7,8-tetrahydrofolate + L-homocysteine [generic compartment 1]. Genes: MTR
- arsenite methyltransferase: S-adenosyl-L-homocysteine + 2 H(+) + dimethylarsinate <=> S-adenosyl-L-methionine + methylarsonous acid [generic compartment 1]. Genes: HEMK2
- phosphatidylethanolamine N-methyltransferase: S-adenosyl-L-homocysteine + a 1,2-diacyl-sn-glycero-3-phospho-N-methylethanolamine <=> a 1,2-diacyl-sn-glycero-3-phosphoethanolamine + S-adenosyl-L-methionine [generic compartment 1]. Genes: PEMT
- protein-L-isoaspartate(D-aspartate) O-methyltransferase: [protein]-L-isoaspartate alpha-methyl ester + S-adenosyl-L-homocysteine <=> [protein]-L-isoaspartate + S-adenosyl-L-methionine [generic compartment 1]. Genes: PCMT1
- DNA (cytosine-5-)-methyltransferase: a 2'-deoxycytidine in DNA + S-adenosyl-L-methionine <=> a 5-methyl-2'-deoxycytidine in DNA + S-adenosyl-L-homocysteine [generic compartment 1]. Genes: DNMT3A or DNMT3B or DNMT1
- phosphoribosylglycinamide formyltransferase 1: N(2)-formyl-N(1)-(5-phospho-beta-D-ribosyl)glycinamide + (6S)-5,6,7,8-tetrahydrofolate + H(+) <=> N(1)-(5-phospho-beta-D-ribosyl)glycinamide + (6R)-10-formyltetrahydrofolate [generic compartment 1]. Genes: GART
- site-specific DNA-methyltransferase (adenine-specific): a 2'-deoxyadenosine in DNA + S-adenosyl-L-methionine <=> an N(6)-methyl-2'-deoxyadenosine in DNA + S-adenosyl-L-homocysteine [generic compartment 1]. Genes: METTL4
- aminomethyltransferase: N(6)-[(R)-dihydrolipoyl]-L-lysyl-[protein] + (6R)-5,10-methylene-5,6,7,8-tetrahydrofolate + NH4(+) <=> N(6)-[(R)-S(8)-aminomethyldihydrolipoyl]-L-lysyl-[protein] + (6S)-5,6,7,8-tetrahydrofolate [generic compartment 1]. Genes: AMT
- catechol O-methyltransferase: S-adenosyl-L-homocysteine + a guaiacol <=> S-adenosyl-L-methionine + a catechol [generic compartment 1]. Genes: COMT or LRTOMT
- protein-histidine N-methyltransferase: N(tele)-methyl-L-histidyl-[protein] + S-adenosyl-L-homocysteine <=> L-histidyl-[protein] + S-adenosyl-L-methionine [generic compartment 1]. Genes: METTL18 or SETD3
- calmodulin-lysine N-methyltransferase: [calmodulin]-L-lysine + S-adenosyl-L-methionine <=> [calmodulin]-N(6)-methyl-L-lysine + S-adenosyl-L-homocysteine [generic compartment 1]. Genes: CAMKMT
- protein-S-isoprenylcysteine O-methyltransferase: [protein]-C-terminal S-[(2E,6E)-farnesyl]-L-cysteine + S-adenosyl-L-methionine <=> [protein]-C-terminal S-[(2E,6E)-farnesyl]-L-cysteine methyl ester + S-adenosyl-L-homocysteine [generic compartment 1]. Genes: ICMT
- mRNA (2'-O-methyladenosine-N(6)-)-methyltransferase: a 5'-end (N(7)-methyl 5'-triphosphoguanosine)-(2'-O-methyladenosine) in mRNA + S-adenosyl-L-methionine <=> a 5'-end (N(7)-methyl 5'-triphosphoguanosine)-(N(6),2'-O-dimethyladenosine) in mRNA + S-adenosyl-L-homocysteine [generic compartment 1]. Genes: PCIF1
- amine N-methyltransferase: S-adenosyl-L-homocysteine + a methylated primary amine <=> S-adenosyl-L-methionine + a primary amine [generic compartment 1]. Genes: INMT
- methylated-DNA--[protein]-cysteine S-methyltransferase: L-cysteinyl-[protein] + a 6-O-methyl-2'-deoxyguanosine in DNA <=> S-methyl-L-cysteinyl-[protein] + a 2'-deoxyguanosine in DNA [generic compartment 1]. Genes: MGMT
- methionyl-tRNA formyltransferase: N-formyl-L-methionyl-tRNA(fMet) + (6S)-5,6,7,8-tetrahydrofolate <=> L-methionyl-tRNA(fMet) + (6R)-10-formyltetrahydrofolate [generic compartment 1]. Genes: MTFMT
- protein-glutamate O-methyltransferase: L-glutamyl-[protein] + S-adenosyl-L-methionine <=> [protein]-L-glutamate 5-O-methyl ester + S-adenosyl-L-homocysteine [generic compartment 1]. Genes: DCPH1
- 2-methoxy-6-polyprenyl-1,4-benzoquinol methylase: a 2-methoxy-6-(all-trans-polyprenyl)benzene-1,4-diol + S-adenosyl-L-methionine <=> a 5-methoxy-2-methyl-3-(all-trans-polyprenyl)benzene-1,4-diol + S-adenosyl-L-homocysteine [generic compartment 1]. Genes: COQ5
- phosphatidyl-N-methylethanolamine N-methyltransferase: S-adenosyl-L-homocysteine + a 1,2-diacyl-sn-glycero-3-phospho-N,N-dimethylethanolamine <=> S-adenosyl-L-methionine + a 1,2-diacyl-sn-glycero-3-phospho-N-methylethanolamine [generic compartment 1]. Genes: PEMT
- phosphatidyl-N-methylethanolamine N-methyltransferase: S-adenosyl-L-homocysteine + a 1,2-diacyl-sn-glycero-3-phosphocholine <=> S-adenosyl-L-methionine + a 1,2-diacyl-sn-glycero-3-phospho-N,N-dimethylethanolamine [generic compartment 1]. Genes: PEMT
- tRNA:m(4)X modification enzyme: cytidine(4) in tRNA(Pro) + S-adenosyl-L-methionine <=> 2'-O-methylcytidine(4) in tRNA(Pro) + S-adenosyl-L-homocysteine [generic compartment 1]. Genes: TRMT13
- tRNA(Phe) 7-[(3-amino-3-carboxypropyl)-4-demethylwyosine(37)-N(4)]-methyltransferase: 4-demethyl-7-[(3S)-3-amino-3-carboxypropyl]wyosine(37) in tRNA(Phe) + S-adenosyl-L-methionine <=> 7-[(3S)-3-amino-3-carboxypropyl]wyosine(37) in tRNA(Phe) + S-adenosyl-L-homocysteine [generic compartment 1]. Genes: TYW3
- tRNA (guanine(37)-N(1))-methyltransferase: guanosine(37) in tRNA + S-adenosyl-L-methionine <=> N(1)-methylguanosine(37) in tRNA + S-adenosyl-L-homocysteine [generic compartment 1]. Genes: TRMT5
- tRNA(Phe) [7-(3-amino-3-carboxypropyl)wyosine(37)-O]-methyltransferase: 7-[(3S)-3-amino-3-carboxypropyl]wyosine(37) in tRNA(Phe) + S-adenosyl-L-methionine <=> 7-[(3S)-(3-amino-3-methoxycarbonyl)propyl]wyosine(37) in tRNA(Phe) + S-adenosyl-L-homocysteine [generic compartment 1]. Genes: LCMT2
- small RNA 2'-O-methyltransferase: small RNA 3'-end nucleotide + S-adenosyl-L-methionine <=> small RNA 3'-end 2'-O-methylnucleotide + S-adenosyl-L-homocysteine [generic compartment 1]. Genes: HENMT1
- tRNA (cytidine(32)/guanosine(34)-2'-O)-methyltransferase: cytidine(32)/guanosine(34) in tRNA + 2 S-adenosyl-L-methionine <=> 2'-O-methylcytidine(32)/2'-O-methylguanosine(34) in tRNA + 2 S-adenosyl-L-homocysteine [generic compartment 1]. Genes: FTSJ1
- diphthine methyl ester synthase: diphthine methyl ester-[translation elongation factor 2] + 4 S-adenosyl-L-homocysteine <=> 2-[(3S)-amino-3-carboxypropyl]-L-histidyl-[translation elongation factor 2] + 4 S-adenosyl-L-methionine [generic compartment 1]. Genes: DPH5
- tRNA (guanine(46)-N(7))-methyltransferase: N(7)-methylguanosine(46) in tRNA + S-adenosyl-L-homocysteine <=> guanosine(46) in tRNA + S-adenosyl-L-methionine [generic compartment 1]. Genes: METTL1
- tRNA (uracil(54)-C(5))-methyltransferase: 5-methyluridine(54) in tRNA + S-adenosyl-L-homocysteine <=> uridine(54) in tRNA + S-adenosyl-L-methionine [generic compartment 1]. Genes: TRMT2A or TRMT2B
- 18S rRNA (adenine(1779)-N(6)/adenine(1780)-N(6))-dimethyltransferase: adenosine(1779)/adenosine(1780) in 18S rRNA + 4 S-adenosyl-L-methionine <=> N(6)-dimethyladenosine(1779)/N(6)-dimethyladenosine(1780) in 18S rRNA + 4 S-adenosyl-L-homocysteine [generic compartment 1]. Genes: DIMT1
- peptide chain release factor N(5)-glutamine methyltransferase: L-glutaminyl-[peptide chain release factor] + S-adenosyl-L-methionine <=> N(5)-methyl-L-glutaminyl-[peptide chain release factor] + S-adenosyl-L-homocysteine [generic compartment 1]. Genes: HEMK1
- cytidine(34) in tRNA precursor + S-adenosyl-L-methionine <=> 5-methylcytidine(34) in tRNA precursor + S-adenosyl-L-homocysteine [generic compartment 1]. Genes: NSUN2
- multisite-specific tRNA:(cytosine-C(5))-methyltransferase: cytidine(48) in tRNA + S-adenosyl-L-methionine <=> 5-methylcytidine(48) in tRNA + S-adenosyl-L-homocysteine [generic compartment 1]. Genes: NSUN2
- multisite-specific tRNA:(cytosine-C(5))-methyltransferase: cytidine(49) in tRNA + S-adenosyl-L-methionine <=> 5-methylcytidine(49) in tRNA + S-adenosyl-L-homocysteine [generic compartment 1]. Genes: NSUN2
- tRNA (cytosine(38)-C(5))-methyltransferase: cytidine(38) in tRNA + S-adenosyl-L-methionine <=> 5-methylcytidine(38) in tRNA + S-adenosyl-L-homocysteine [generic compartment 1]. Genes: TRDMT1
- tRNA(Ser) (uridine(44)-2'-O)-methyltransferase: uridine(44) in tRNA(Ser) + S-adenosyl-L-methionine <=> 2'-O-methyluridine(44) in tRNA(Ser) + S-adenosyl-L-homocysteine [generic compartment 1]. Genes: TRMT44
- tRNA (guanine(26)-N(2))-dimethyltransferase: guanosine(26) in tRNA + 2 S-adenosyl-L-methionine <=> N(2)-dimethylguanosine(26) in tRNA + 2 S-adenosyl-L-homocysteine [generic compartment 1]. Genes: TRMT1
- tRNA (adenine(9)-N(1))-methyltransferase: adenosine(9) in tRNA + S-adenosyl-L-methionine <=> N(1)-methyladenosine(9) in tRNA + S-adenosyl-L-homocysteine [generic compartment 1]. Genes: TRMT10C
- tRNA (adenine(58)-N(1))-methyltransferase: adenosine(58) in tRNA + S-adenosyl-L-methionine <=> N(1)-methyladenosine(58) in tRNA + S-adenosyl-L-homocysteine [generic compartment 1]. Genes: TRMT61B or TRMT61A
- tRNA (guanine(9)-N(1))-methyltransferase: guanosine(9) in tRNA + S-adenosyl-L-methionine <=> N(1)-methylguanosine(9) in tRNA + S-adenosyl-L-homocysteine [generic compartment 1]. Genes: TRMT10A or TRMT10B or TRMT10C
- tRNA:m(4)X modification enzyme: cytidine(4) in tRNA(Gly)(GCC) + S-adenosyl-L-methionine <=> 2'-O-methylcytidine(4) in tRNA(Gly)(GCC) + S-adenosyl-L-homocysteine [generic compartment 1]. Genes: TRMT13
- tRNA:m(4)X modification enzyme: adenosine(4) in tRNA(His) + S-adenosyl-L-methionine <=> 2'-O-methyladenosine(4) in tRNA(His) + S-adenosyl-L-homocysteine [generic compartment 1]. Genes: TRMT13
- tRNA (carboxymethyluridine(34)-5-O)-methyltransferase: 5-(carboxymethyl)uridine(34) in tRNA + S-adenosyl-L-methionine <=> 5-(2-methoxy-2-oxoethyl)uridine(34) in tRNA + S-adenosyl-L-homocysteine [generic compartment 1]. Genes: ALKBH8
- 3-demethylubiquinol 3-O-methyltransferase: a 3-demethylubiquinol + S-adenosyl-L-methionine <=> a ubiquinol + S-adenosyl-L-homocysteine [generic compartment 1]. Genes: COQ3
- polyprenyldihydroxybenzoate methyltransferase: a 3,4-dihydroxy-5-(all-trans-polyprenyl)benzoate + S-adenosyl-L-methionine <=> a 4-hydroxy-3-methoxy-5-(all-trans-polyprenyl)benzoate + S-adenosyl-L-homocysteine [generic compartment 1]. Genes: COQ3
- rRNA small subunit pseudouridine methyltransferase Nep1: pseudouridine(1248) in human 18S rRNA + S-adenosyl-L-methionine <=> N(1)-methylpseudouridine(1248) in human 18S rRNA + S-adenosyl-L-homocysteine [generic compartment 1]. Genes: EMG1
- type I protein arginine methyltransferase: L-arginyl-[protein] + 2 S-adenosyl-L-methionine <=> N(omega),N(omega)-dimethyl-L-arginyl-[protein] + 2 S-adenosyl-L-homocysteine [generic compartment 1]. Genes: PRMT2 or PRMT3 or PRMT6 or PRMT8 or CARM1 or METTL23 or PRMT1
- type III protein arginine methyltransferase: L-arginyl-[protein] + S-adenosyl-L-methionine <=> N(omega)-methyl-L-arginyl-[protein] + S-adenosyl-L-homocysteine [generic compartment 1]. Genes: PRMT3 or PRMT7 or PRMT8 or PRMT1
- type II protein arginine methyltransferase: L-arginyl-[protein] + 2 S-adenosyl-L-methionine <=> N(omega),N(omega)'-dimethyl-L-arginyl-[protein] + 2 S-adenosyl-L-homocysteine [generic compartment 1]. Genes: PRMT9 or PRMT5 or NDUFAF7
- [phosphatase 2A protein]-leucine-carboxy methyltransferase: [phosphatase 2A protein]-C-terminal L-leucine + S-adenosyl-L-methionine <=> [phosphatase 2A protein]-C-terminal L-leucine methyl ester + S-adenosyl-L-homocysteine [generic compartment 1]. Genes: LCMT1
- tRNA(Thr) (cytosine(32)-N(3))-methyltransferase: N(3)-methylcytidine(32) in tRNA(Ser) + S-adenosyl-L-homocysteine <=> cytidine(32) in tRNA(Ser) + S-adenosyl-L-methionine [generic compartment 1]. Genes: METTL6 or METTL8
- tRNA(Thr) (cytosine(32)-N(3))-methyltransferase: N(3)-methylcytidine(32) in tRNA(Thr) + S-adenosyl-L-homocysteine <=> cytidine(32) in tRNA(Thr) + S-adenosyl-L-methionine [generic compartment 1]. Genes: METTL2A or METTL2B or METTL8
- tRNA (guanine(6)-N(2))-methyltransferase: guanosine(6) in tRNA + S-adenosyl-L-methionine <=> N(2)-methylguanosine(6) in tRNA + S-adenosyl-L-homocysteine [generic compartment 1]. Genes: THUMPD3
- U6 snRNA m(6)A methyltransferase: adenosine in U6 snRNA + S-adenosyl-L-methionine <=> N(6)-methyladenosine in U6 snRNA + S-adenosyl-L-homocysteine [generic compartment 1]. Genes: METTL16
- methylated-DNA--[protein]-cysteine S-methyltransferase: L-cysteinyl-[protein] + a 4-O-methyl-thymidine in DNA <=> S-methyl-L-cysteinyl-[protein] + a thymidine in DNA [generic compartment 1]. Genes: MGMT
- amine N-methyltransferase: S-adenosyl-L-homocysteine + a methylated secondary amine <=> S-adenosyl-L-methionine + a secondary amine [generic compartment 1]. Genes: INMT
- amine N-methyltransferase: S-adenosyl-L-homocysteine + a methylated tertiary amine <=> S-adenosyl-L-methionine + a tertiary amine [generic compartment 1]. Genes: INMT
- protein N-terminal monomethyltransferase: N-terminal L-alanyl-L-prolyl-L-lysyl-[protein] + S-adenosyl-L-methionine <=> N-terminal N-methyl-L-alanyl-L-prolyl-L-lysyl-[protein] + S-adenosyl-L-homocysteine [generic compartment 1]. Genes: NTMT2
- protein N-terminal monomethyltransferase: N-terminal L-prolyl-L-prolyl-L-lysyl-[protein] + S-adenosyl-L-methionine <=> N-terminal N-methyl-L-prolyl-L-prolyl-L-lysyl-[protein] + S-adenosyl-L-homocysteine [generic compartment 1]. Genes: NTMT2
- protein N-terminal monomethyltransferase: N-terminal L-seryl-L-prolyl-L-lysyl-[protein] + S-adenosyl-L-methionine <=> N-terminal N-methyl-L-seryl-L-prolyl-L-lysyl-[protein] + S-adenosyl-L-homocysteine [generic compartment 1]. Genes: NTMT2
- protein N-terminal methyltransferase: N-terminal L-alanyl-L-prolyl-L-lysyl-[protein] + 3 S-adenosyl-L-methionine <=> N-terminal N,N,N-trimethyl-L-alanyl-L-prolyl-L-lysyl-[protein] + 3 S-adenosyl-L-homocysteine [generic compartment 1]. Genes: NTMT1
- protein N-terminal methyltransferase: N-terminal L-seryl-L-prolyl-L-lysyl-[protein] + 3 S-adenosyl-L-methionine <=> N-terminal N,N,N-trimethyl-L-seryl-L-prolyl-L-lysyl-[protein] + 3 S-adenosyl-L-homocysteine [generic compartment 1]. Genes: NTMT1
- protein N-terminal methyltransferase: N-terminal L-prolyl-L-prolyl-L-lysyl-[protein] + 2 S-adenosyl-L-methionine <=> N-terminal N,N-dimethyl-L-prolyl-L-prolyl-L-lysyl-[protein] + 2 S-adenosyl-L-homocysteine [generic compartment 1]. Genes: NTMT1
- mRNA m(6)A methyltransferase: an adenosine in mRNA + S-adenosyl-L-methionine <=> an N(6)-methyladenosine in mRNA + S-adenosyl-L-homocysteine [generic compartment 1]. Genes: METTL16 or TMT1A or METTL3
- thiopurine S-methyltransferase: S-adenosyl-L-homocysteine + H(+) + 6-methylthioguanine <=> S-adenosyl-L-methionine + 6-thioguanine [generic compartment 1]. Genes: TPMT
- [histone H3]-lysine(4) N-trimethyltransferase: N(6),N(6),N(6)-trimethyl-L-lysyl(4)-[histone H3] + 3 S-adenosyl-L-homocysteine <=> L-lysyl(4)-[histone H3] + 3 S-adenosyl-L-methionine [generic compartment 1]. Genes: SMYD3 or SMYD2 or PRDM9 or SMYD1
- [histone H3]-lysine(4) N-methyltransferase: N(6)-methyl-L-lysyl(4)-[histone H3] + S-adenosyl-L-homocysteine <=> L-lysyl(4)-[histone H3] + S-adenosyl-L-methionine [generic compartment 1]. Genes: KMT2A or SETD1A or SETD1B or SETD7 or KMT2B or KMT2C or KMT2D or SETD4
- [histone H3]-lysine(9) N-trimethyltransferase: N(6),N(6),N(6)-trimethyl-L-lysyl(9)-[histone H3] + 3 S-adenosyl-L-homocysteine <=> L-lysyl(9)-[histone H3] + 3 S-adenosyl-L-methionine [generic compartment 1]. Genes: SUV39H1 or SUV39H2 or PRDM9 or PRDM2
- [histone H3]-lysine(9) N-methyltransferase: N(6)-methyl-L-lysyl(9)-[histone H3] + S-adenosyl-L-homocysteine <=> L-lysyl(9)-[histone H3] + S-adenosyl-L-methionine [generic compartment 1]. Genes: SETD5 or ASH1L or EHMT1 or EHMT2 or MECOM or PRDM16
- [histone H3]-N(6),N(6)-dimethyl-lysine(9) N-methyltransferase: N(6),N(6),N(6)-trimethyl-L-lysyl(9)-[histone H3] + S-adenosyl-L-homocysteine <=> N(6),N(6)-dimethyl-L-lysyl(9)-[histone H3] + S-adenosyl-L-methionine [generic compartment 1]. Genes: SETDB1 or SETDB2
- [histone H3]-lysine(27) N-trimethyltransferase: N(6),N(6),N(6)-trimethyl-L-lysyl(27)-[histone H3] + 3 S-adenosyl-L-homocysteine <=> L-lysyl(27)-[histone H3] + 3 S-adenosyl-L-methionine [generic compartment 1]. Genes: EZH1 or EZH2
- [histone H3]-lysine(36) N-dimethyltransferase: L-lysyl(36)-[histone H3] + 2 S-adenosyl-L-methionine <=> N(6),N(6)-dimethyl-L-lysyl(36)-[histone H3] + 2 S-adenosyl-L-homocysteine [generic compartment 1]. Genes: NSD1 or NSD2 or SETMAR
- [histone H3]-lysine(36) N-trimethyltransferase: N(6),N(6),N(6)-trimethyl-L-lysyl(36)-[histone H3] + 3 S-adenosyl-L-homocysteine <=> L-lysyl(36)-[histone H3] + 3 S-adenosyl-L-methionine [generic compartment 1]. Genes: SETD5 or ASH1L or SETD2 or SMYD5 or PRDM9
- [histone H3]-lysine(79) N-trimethyltransferase: L-lysyl(79)-[histone H3] + 3 S-adenosyl-L-methionine <=> N(6),N(6),N(6)-trimethyl-L-lysyl(79)-[histone H3] + 3 S-adenosyl-L-homocysteine [generic compartment 1]. Genes: DOT1L
- [histone H4]-lysine(20) N-methyltransferase: L-lysyl(20)-[histone H4] + S-adenosyl-L-methionine <=> N(6)-methyl-L-lysyl(20)-[histone H4] + S-adenosyl-L-homocysteine [generic compartment 1]. Genes: KMT5A or KMT5B or KMT5C or PRDM9 or SETD4 or PRDM6
- [histone H4]-N-methyl-L-lysine(20) N-methyltransferase: N(6)-methyl-L-lysyl(20)-[histone H4] + S-adenosyl-L-methionine <=> N(6),N(6)-dimethyl-L-lysyl(20)-[histone H4] + S-adenosyl-L-homocysteine [generic compartment 1]. Genes: KMT5B or KMT5C or PRDM9 or SETD4
- glycine hydroxymethyltransferase: (6S)-5,6,7,8-tetrahydrofolate + L-serine <=> (6R)-5,10-methylene-5,6,7,8-tetrahydrofolate + glycine + H2O [generic compartment 1]. Genes: SHMT1 or SHMT2
- nicotinamide N-methyltransferase: S-adenosyl-L-homocysteine + 1-methylnicotinamide <=> S-adenosyl-L-methionine + nicotinamide [generic compartment 1]. Genes: NNMT
- phenylethanolamine N-methyltransferase: S-adenosyl-L-homocysteine + (R)-adrenaline + H(+) <=> S-adenosyl-L-methionine + (R)-noradrenaline [generic compartment 1]. Genes: PNMT
- catechol O-methyltransferase: S-adenosyl-L-homocysteine + H(+) + 2-methoxyestrone <=> S-adenosyl-L-methionine + 2-hydroxyestrone [generic compartment 1]. Genes: COMT
- catechol O-methyltransferase: S-adenosyl-L-homocysteine + H(+) + 2-methoxy-17beta-estradiol <=> S-adenosyl-L-methionine + 2-hydroxy-17beta-estradiol [generic compartment 1]. Genes: COMT
- thymidylate synthase: (6R)-5,10-methylene-5,6,7,8-tetrahydrofolate + dUMP <=> dTMP + 7,8-dihydrofolate [generic compartment 1]. Genes: TYMS
- phosphoribosylaminoimidazolecarboxamide formyltransferase: 5-amino-1-(5-phospho-beta-D-ribosyl)imidazole-4-carboxamide + (6R)-10-formyltetrahydrofolate <=> (6S)-5,6,7,8-tetrahydrofolate + 5-formamido-1-(5-phospho-D-ribosyl)imidazole-4-carboxamide [generic compartment 1]. Genes: ATIC
- glutamate formimidoyltransferase: (6S)-5,6,7,8-tetrahydrofolate + N-formimidoyl-L-glutamate <=> 5-formimidoyltetrahydrofolate + L-glutamate [generic compartment 1]. Genes: FTCD
- [histone H3]-lysine(4) N-dimethyltransferase: N(6),N(6)-dimethyl-L-lysyl(4)-[histone H3] + 2 S-adenosyl-L-homocysteine <=> L-lysyl(4)-[histone H3] + 2 S-adenosyl-L-methionine [generic compartment 1]. Genes: NSD3
- [histone H3]-lysine(27) N-dimethyltransferase: N(6),N(6)-dimethyl-L-lysyl(27)-[histone H3] + 2 S-adenosyl-L-homocysteine <=> L-lysyl(27)-[histone H3] + 2 S-adenosyl-L-methionine [generic compartment 1]. Genes: NSD3
- [histone H4]-lysine(20) N-trimethyltransferase: L-lysyl(20)-[histone H4] + 3 S-adenosyl-L-methionine <=> N(6),N(6),N(6)-trimethyl-L-lysyl(20)-[histone H4] + 3 S-adenosyl-L-homocysteine [generic compartment 1]. Genes: SMYD5
- mRNA (guanine-N(7))-methyltransferase: S-adenosyl-L-homocysteine + a 5'-end (N(7)-methyl 5'-triphosphoguanosine)-ribonucleoside in mRNA <=> a 5'-end (5'-triphosphoguanosine)-ribonucleoside in mRNA + S-adenosyl-L-methionine [generic compartment 1]. Genes: RNMT
- methyltransferase cap1: S-adenosyl-L-homocysteine + a 5'-end (N(7)-methyl 5'-triphosphoguanosine)-(2'-O-methyl-ribonucleoside) in mRNA <=> a 5'-end (N(7)-methyl 5'-triphosphoguanosine)-ribonucleoside in mRNA + S-adenosyl-L-methionine [generic compartment 1]. Genes: CMTR1
- methyltransferase cap2: S-adenosyl-L-homocysteine + a 5'-end (N(7)-methyl 5'-triphosphoguanosine)-(2'-O-methyl-ribonucleoside)-(2'-O-methyl-ribonucleotide) in mRNA <=> a 5'-end (N(7)-methyl 5'-triphosphoguanosine)-(2'-O-methyl-ribonucleoside)-(ribonucleotide) in mRNA + S-adenosyl-L-methionine [generic compartment 1]. Genes: CMTR2
- carnosine N-methyltransferase: S-adenosyl-L-homocysteine + H(+) + anserine <=> S-adenosyl-L-methionine + carnosine [generic compartment 1]. Genes: CARNMT1
- acetylserotonin O-methyltransferase: S-adenosyl-L-homocysteine + H(+) + melatonin <=> S-adenosyl-L-methionine + N-acetylserotonin [generic compartment 1]. Genes: ASMT
- glycine N-methyltransferase: S-adenosyl-L-homocysteine + H(+) + sarcosine <=> S-adenosyl-L-methionine + glycine [generic compartment 1]. Genes: GNMT
- histamine N-methyltransferase: S-adenosyl-L-homocysteine + H(+) + N(tau)-methylhistamine <=> S-adenosyl-L-methionine + histamine [generic compartment 1]. Genes: HNMT
- guanidinoacetate N-methyltransferase: S-adenosyl-L-homocysteine + H(+) + creatine <=> S-adenosyl-L-methionine + guanidinoacetate [generic compartment 1]. Genes: GAMT
- aspartate carbamoyltransferase: L-aspartate + carbamoyl phosphate <=> N-carbamoyl-L-aspartate + H(+) + phosphate [generic compartment 1]. Genes: CAD
- arsenite methyltransferase: 3 [thioredoxin]-dithiol + 3 S-adenosyl-L-methionine + arsenic triglutathione <=> 3 [thioredoxin]-disulfide + 3 S-adenosyl-L-homocysteine + 3 glutathione + trimethylarsine [generic compartment 1]. Genes: AS3MT
- arsenite methyltransferase: [thioredoxin]-dithiol + S-adenosyl-L-methionine + arsenic triglutathione + 2 H2O <=> [thioredoxin]-disulfide + S-adenosyl-L-homocysteine + 3 glutathione + methylarsonous acid [generic compartment 1]. Genes: AS3MT
- arsenite methyltransferase: 2 [thioredoxin]-dithiol + 2 S-adenosyl-L-methionine + arsenic triglutathione + H2O <=> 2 [thioredoxin]-disulfide + 2 S-adenosyl-L-homocysteine + dimethylarsinous acid + 3 glutathione [generic compartment 1]. Genes: AS3MT
- betaine--homocysteine S-methyltransferase: L-homocysteine + glycine betaine <=> N,N-dimethylglycine + L-methionine [generic compartment 1]. Genes: BHMT

Group: Transferases: transferring one-carbon groups (EC 2.1)
